EMBL GEMs Sulfitobacter brevis DSM 11443: Threonine and Lysine Metabolism
Organism: Sulfitobacter brevis DSM 11443
13 reactions and 14 genes.
The model file names no subsystems; reactions are grouped by the subsystem or pathway that their identifiers have in BiGG, VMH, KEGG or MetaCyc, so a group may be only a fragment of its pathway.

- L-Aspartate + ATP <=> 4-Phospho-L-aspartate + ADP in the cytosol. Aspartate kinase (EC 2.7.2.4), encoded by WP_093923925.1.
- L-Aspartate 4-semialdehyde + NADP+ + Phosphate <=> 4-Phospho-L-aspartate + H+ + NADPH in the cytosol. Aspartate-semialdehyde dehydrogenase (EC 1.2.1.11), encoded by WP_093922752.1.
- L-Allo-threonine + NADP+ <=> L-2-Amino-3-oxobutanoate + H+ + NADPH in the cytosol. L-allo-threonine dehydrogenase (EC 1.1.1.381), no gene assigned.
- L-Homoserine + NADP+ <=> L-Aspartate 4-semialdehyde + H+ + NADPH in the cytosol. Homoserine dehydrogenase (NADPH) (EC 1.1.1.3), encoded by WP_093923588.1.
- L-Aspartate 4-semialdehyde + Pyruvate => 2,3-Dihydrodipicolinate + H+ + 2 H2O in the cytosol. Dihydrodipicolinate synthase, encoded by WP_093922863.1.
- 2,3-Dihydrodipicolinate + H+ + NADPH => NADP+ + 2,3,4,5-Tetrahydrodipicolinate in the cytosol. Dihydrodipicolinate reductase (NADPH) (EC 1.3.1.26), encoded by WP_093922686.1.
- H2O + Succinyl-CoA + 2,3,4,5-Tetrahydrodipicolinate => CoA + N-Succinyl-2-L-amino-6-oxoheptanedioate in the cytosol. Tetrahydrodipicolinate succinylase (EC 2.3.1.117), encoded by WP_093922839.1.
- 2-Oxoglutarate + N-Succinyl-LL-2,6-diaminoheptanedioate <=> L-Glutamate + N-Succinyl-2-L-amino-6-oxoheptanedioate in the cytosol. Succinyldiaminopimelate transaminase (EC 2.6.1.17), encoded by WP_093921885.1 or WP_093922713.1.
- H2O + N-Succinyl-LL-2,6-diaminoheptanedioate => LL-2,6-Diaminoheptanedioate + Succinate in the cytosol. Succinyl-diaminopimelate desuccinylase (EC 3.5.1.18), encoded by WP_093922939.1 or WP_093923332.1.
- LL-2,6-Diaminoheptanedioate <=> Meso-2,6-Diaminoheptanedioate in the cytosol. Diaminopimelate epimerase (EC 5.1.1.7), encoded by WP_093923583.1.
- Meso-2,6-Diaminoheptanedioate + H+ => CO2 + L-Lysine in the cytosol. Diaminopimelate decarboxylase (EC 4.1.1.20), encoded by WP_093923138.1.
- H+ + L-Lysine => 1,5-Diaminopentane + CO2 in the cytosol. Lysine decarboxylase (EC 4.1.1.18), encoded by WP_093922926.1.
- H2O + O-Phospho-L-homoserine => Phosphate + L-Threonine in the cytosol. Threonine synthase (EC 4.2.3.1), encoded by WP_093924209.1.

Genes: WP_093922752.1, WP_093923925.1, WP_093923138.1, WP_093923583.1, WP_093922686.1, WP_093922863.1, WP_093923588.1, WP_093922926.1, WP_093922939.1, WP_093923332.1, WP_093921885.1, WP_093922713.1, WP_093922839.1, WP_093924209.1